Organism: Homo sapiens
Evidence: text mining, prediction, high-throughput screens or automatic expansion of pathway diagrams; not curated as such by hand

Text-mined or predicted regulation:
- FOXA1 (Hepatocyte nuclear factor 3-alpha) regulates transcription of [this gene product] [PAZAR, DoRothEA confidence D; PMID 21572391]
- Transcription factors without a cited paper, each regulates transcription of [this gene product]: CTCF, ESR1, GATA3, STAT1, TFAP2C, VDR [PAZAR, DoRothEA confidence D]; NCOA2, ZNF584 [ReMap, DoRothEA confidence D]; SPI1 [ENCODE-proximal]

Target: SLC22A15
Identifier: Q8IZD6
Protein name: Solute carrier family 22 member 15